Polypeptide chain elongation in Clostridium taeniosporum

Class: Protein biosynthesis. Proteins placed by automatic annotation (unreviewed entries).

Other members. Genes: efp (BGI42_09355, A0A1D7XLD8)
